Organism: Candidatus Competibacter denitrificans Run_A_D11. Proteins placed by automatic annotation (unreviewed entries).

Member: thymidylate synthase (EC 2.1.1.45). Genes: thyA (BN873_150267, W6M4F1)
  dUMP + (6R)-5,10-methylene-5,6,7,8-tetrahydrofolate = 7,8-dihydrofolate + dTMP [RHEA:12104]

Pathway: dTTP biosynthesis (pyrimidine metabolism) in Candidatus Competibacter denitrificans Run_A_D11.
